Tricarboxylic acid cycle in Gossypium tomentosum

Class: Carbohydrate metabolism. Proteins placed by automatic annotation (unreviewed entries).

Sub-pathway: succinate from succinyl-CoA (ligase route)
Step 1 of 1: succinate--CoA ligase (ADP-forming) (EC 6.2.1.5). Genes: ES332_D13G071300v1 (A0A5D2HTT5), ES332_D07G178900v1 (A0A5D2K8E9), ES332_D07G178800v1 (A0A5D2K8Y7), ES332_D02G235600v1 (A0A5D2M139), ES332_A13G070000v1 (A0A5D2MH11), ES332_A07G174900v1 (A0A5D2PUM5), ES332_A07G175000v1 (A0A5D2PWP1), ES332_A03G197400v1 (A0A5D2RBV0)
  succinate + ATP + CoA = succinyl-CoA + ADP + phosphate [RHEA:17661]

Sub-pathway: fumarate from succinate (eukaryal route)
Step 1 of 1: succinate dehydrogenase (EC 1.3.5.1). Genes: ES332_D12G073600v1 (A0A5D2I6X0), ES332_D12G113100v1 (A0A5D2I7B9), ES332_D07G273200v1 (A0A5D2KCF4), ES332_D04G096000v1 (A0A5D2LBJ3), ES332_D03G015500v1 (A0A5D2LHK5), ES332_A12G071100v1 (A0A5D2MUS1), ES332_A12G107100v1 (A0A5D2MW13), ES332_A12G107500v1 (A0A5D2MWH3), ES332_A07G262000v1 (A0A5D2Q090), ES332_A05G385100v1 (A0A5D2QPP4), ES332_A02G199500v1 (A0A5D2RKG0)
  a quinone + succinate = fumarate + a quinol [RHEA:40523]
